1-deoxy-D-xylulose 5-phosphate biosynthesis in Ureibacillus massiliensis 4400831 = CIP 108448 = CCUG 49529

Class: Metabolic intermediate biosynthesis. Proteins placed by automatic annotation (unreviewed entries).

Sub-pathway: 1-deoxy-D-xylulose 5-phosphate from D-glyceraldehyde 3-phosphate and pyruvate
Step 1 of 1: 1-deoxy-D-xylulose-5-phosphate synthase (EC 2.2.1.7). Genes: dxs (CD30_05295, A0A0A3JWU2)
  D-glyceraldehyde 3-phosphate + pyruvate + H(+) = 1-deoxy-D-xylulose 5-phosphate + CO2 [RHEA:12605]
